Cell wall organisation > cutin and suberin > cuticular lipid formation > alkane-forming pathway > CER1-CER3 alkane-forming complex > aldehyde decarbonylase component CER1
Chenopodium quinoa, MapMan bin assignment (MapMan store resource 546)

Identifier: 21.9.1.7.1.1
Parent bin: Cell wall organisation > cutin and suberin > cuticular lipid formation > alkane-forming pathway > CER1-CER3 alkane-forming complex

Genes assigned to this bin (7):
aur62013803-ra, aur62013804-ra, aur62013805-ra, aur62023353-ra, aur62023354-ra, aur62023355-ra, aur62043781-ra
